Organism: Hymenobacter edaphi. Proteins placed by automatic annotation (unreviewed entries).

Sub-pathway: 7,8-diaminononanoate from 8-amino-7-oxononanoate (SAM route)
Step 1 of 1: adenosylmethionine--8-amino-7-oxononanoate transaminase (EC 2.6.1.62). Genes: bioA (DLM85_00670, A0A328BQ74)
  (8S)-8-amino-7-oxononanoate + S-adenosyl-L-methionine = S-adenosyl-4-methylsulfanyl-2-oxobutanoate + (7R,8S)-7,8-diammoniononanoate [RHEA:16861]

Sub-pathway: biotin from 7,8-diaminononanoate
Step 1 of 2: dethiobiotin synthase (EC 6.3.3.3). Genes: bioD (DLM85_00675, A0A328BQP6)
  (7R,8S)-7,8-diammoniononanoate + CO2 + ATP = (4R,5S)-dethiobiotin + ADP + phosphate + 3 H(+) [RHEA:15805]
  (7R,8S)-8-amino-7-(carboxyamino)nonanoate + ATP = (4R,5S)-dethiobiotin + ADP + phosphate + H(+) [RHEA:63684]
Step 2 of 2: biotin synthase (EC 2.8.1.6). Genes: bioB (DLM85_00690, A0A328BTR8)
  (4R,5S)-dethiobiotin + (sulfur carrier)-SH + 2 reduced [2Fe-2S]-[ferredoxin] + 2 S-adenosyl-L-methionine = (sulfur carrier)-H + biotin + 2 5'-deoxyadenosine + 2 L-methionine + 2 oxidized [2Fe-2S]-[ferredoxin] [RHEA:22060]

Pathway: biotin biosynthesis (cofactor biosynthesis) in Hymenobacter edaphi.
